Target: Cyp24a1
Organism: Rattus norvegicus (translated from human by orthology)
Identifier: Q09128
Protein name: 1,25-dihydroxyvitamin D(3) 24-hydroxylase, mitochondrial

Regulation collected from pathway and interaction resources:
Signalling regulators without a cited paper, each activates Cyp24a1: Nr1i2 [Wang]
A6KC47 activates (majority of sources) or inhibits Cyp24a1 [DoRothEA-A, ExTRI, HTRI, HTRIdb, IntAct, NTNU.Curated, PAZAR, ReMap, SIGNOR, TRRUST, DoRothEA confidence A; PMID 15601867, 15647825, 17130524, 17339334, 17368189, 17585873, 18726998, 19244278, 19429444, 19502595, 20398752, 20440542, 21763285, 21917910, 23463632, 27728806, 7632726, 7829502, 9687155]
Nr1i2 (Nuclear receptor subfamily 1 group I member 2) induces transcription of Cyp24a1 [ExTRI, NTNU.Curated; PMID 15630458, 17585873, 18981260]
Nr1i3 (Nuclear receptor subfamily 1 group I member 3) induces transcription of Cyp24a1 [ExTRI, GEREDB, NTNU.Curated; PMID 17585873, 18981260]
Ctnnb1 induces transcription of Cyp24a1 [TFactS; PMID 12782598]
Ets1 induces transcription of Cyp24a1 [ExTRI, NTNU.Curated, TFactS; PMID 12048211]
Rxra induces transcription of Cyp24a1 [IntAct; PMID 27728806]
Snai2 (Zinc finger protein SNAI2) represses transcription of Cyp24a1 [ExTRI, GEREDB, NTNU.Curated; PMID 19502595]
Transcription factors without a cited paper, each regulates transcription of Cyp24a1: Tp53 [IntAct, PAZAR, DoRothEA confidence A]